Organism: Nitrosospira multiformis ATCC 25196. Proteins placed by automatic annotation (unreviewed entries).

Member: UDP-N-acetylmuramate L-alanyl-gamma-D-glutamyl-meso-2,6-diaminoheptanedioate ligase (EC 6.3.2.45). Genes: mpl (Nmul_A0523, Q2YBP0)
  UDP-N-acetyl-alpha-D-muramate + L-alanyl-gamma-D-glutamyl-meso-2,6-diaminopimelate + ATP = UDP-N-acetyl-alpha-D-muramoyl-L-alanyl-gamma-D-glutamyl-meso-2,6-diaminopimelate + ADP + phosphate + H(+) [RHEA:29563]

Pathway: peptidoglycan recycling (cell wall biogenesis) in Nitrosospira multiformis ATCC 25196.
